EMBL GEMs Salinicoccus halodurans H3B36: Fatty acid synthesis
Organism: Salinicoccus halodurans H3B36
4 reactions and 2 genes.
The model file names no subsystems; reactions are grouped by the subsystem or pathway that their identifiers have in BiGG, VMH, KEGG or MetaCyc, so a group may be only a fragment of its pathway.

reaction | equation | compartment | EC | gene rule | PMID
Fatty acid biosynthesis (n-C18:1) | 2 H+ + Malonyl-[acyl-carrier protein] + NADPH + Palmitoyl-ACP (n-C16:0ACP) => Acyl carrier protein + CO2 + H2O + NADP+ + Cis-octadec-11-enoyl-[acyl-carrier protein] (n-C18:1) | cytosol | - | - | -
B-ketoacyl synthetase (octadecanoate) | Acetyl-CoA + 23 H+ + 8 Malonyl-CoA + 16 NADPH => 8 CO2 + 9 CoA + 7 H2O + 16 NADP+ + Octadecanoate (n-C18:0) | cytosol | 2.3.1.41 | WP_046789539.1 and WP_046789540.1 | -
B-ketoacyl synthetase (n-C18:1) | Acetyl-CoA + 22 H+ + 8 Malonyl-CoA + 15 NADPH => 8 CO2 + 9 CoA + 7 H2O + 15 NADP+ + Octadecenoate (n-C18:1) | cytosol | - | WP_046789539.1 and WP_046789540.1 | -
B-ketoacyl synthetase (n-C16:1) | Acetyl-CoA + 19 H+ + 7 Malonyl-CoA + 13 NADPH => 7 CO2 + 8 CoA + 6 H2O + Hexadecenoate (n-C16:1) + 13 NADP+ | cytosol | - | WP_046789539.1 and WP_046789540.1 | -

Genes: WP_046789539.1, WP_046789540.1